# beta-Lactam resistance - Streptomyces roseicoloratus
KEGG pathway sroc01501
Organism: Streptomyces roseicoloratus (Prokaryotes > Bacteria > Actinomycetota > Streptomyces)
The steps and any description are KEGG's general ones. This genome's genes are matched to them by orthology.
Class: Human Diseases > Drug resistance: antimicrobial

Interactions and regulation (reference wiring, genes placed by orthology):
- Key: -> activation, -| inhibition, => induced expression, =| repressed expression, --- binding, -+- dissociation, ..> indirect effect, -/- lost interaction, ... state change.
- RGF97_30610 [penP] -| beta-Lactam antibiotics
- beta-Lactam antibiotics -| RGF97_11025 [mrcA]; mrdA
- beta-Lactam antibiotics -> RGF97_10665 [oppA] group (RGF97_10665 [oppA], RGF97_10690 [oppA], RGF97_10660 [oppB], RGF97_10685 [oppB], RGF97_10655 [oppC], RGF97_10680 [oppC], RGF97_10650 [oppD], RGF97_10675 [oppD], RGF97_10670 [oppF]) (indirect effect)
- beta-Lactam antibiotics -> RGF97_14065 [blaR1]/RGF97_30330 [blaR1]

Genes:
- RGF97_10665: ABC transporter substrate-binding protein [K15580]
- RGF97_10690: ABC transporter substrate-binding protein [K15580]
- RGF97_10660: ABC transporter permease [K15581]
- RGF97_10685: ABC transporter permease [K15581]
- RGF97_10655: ABC transporter permease [K15582]
- RGF97_10680: ABC transporter permease [K15582]
- RGF97_10650: ABC transporter ATP-binding protein [K15583]
- RGF97_10675: ABC transporter ATP-binding protein [K15583]
- RGF97_10670: dipeptide ABC transporter ATP-binding protein [K10823]
- RGF97_14065: M56 family metallopeptidase [K02172]
- RGF97_30330: M56 family metallopeptidase [K02172]
- RGF97_30610: serine hydrolase [K17836; EC 3.5.2.6]
- RGF97_11025: transglycosylase domain-containing protein [K05366; EC 2.4.99.28, 3.4.16.4]
- mrdA (RGF97_22910): penicillin-binding protein 2 [K05515; EC 3.4.16.4]
